UDP-alpha-D-glucuronate biosynthesis in Pararobbsia silviterrae

Class: Nucleotide-sugar biosynthesis. Proteins placed by automatic annotation (unreviewed entries).

Sub-pathway: UDP-alpha-D-glucuronate from UDP-alpha-D-glucose
Step 1 of 1: UDP-glucose 6-dehydrogenase (EC 1.1.1.22). Genes: D7S86_04320 (A0A494YBJ6), D7S86_05030 (A0A494YFX8)
  UDP-alpha-D-glucose + 2 NAD(+) + H2O = UDP-alpha-D-glucuronate + 2 NADH + 3 H(+) [RHEA:23596]
